RNA processing > pre-mRNA splicing > U2-type-intron-specific major spliceosome > U1 small nuclear ribonucleoprotein particle (snRNP) > protein factor (U1-70K)
Calamus simplicifolius, MapMan bin assignment (PLAZA 5.0)

Identifier: 16.2.1.1.1
Parent bin: RNA processing > pre-mRNA splicing > U2-type-intron-specific major spliceosome > U1 small nuclear ribonucleoprotein particle (snRNP)

Genes assigned to this bin (2):
- CALSI_Maker00017625
- CALSI_Maker00037952
